Glycogen biosynthesis in Centipeda flueggei ATCC 43531

Class: Glycan biosynthesis. Proteins placed by automatic annotation (unreviewed entries).

Member: glucose-1-phosphate adenylyltransferase (EC 2.7.7.27). Genes: glgC (HMPREF0908_1870, C4V5X0)
  alpha-D-glucose 1-phosphate + ATP + H(+) = ADP-alpha-D-glucose + diphosphate [RHEA:12120]
Member: starch synthase (EC 2.4.1.21). Genes: glgA (HMPREF0908_1865, C4V5S1)
  [(1->4)-alpha-D-glucosyl](n) + ADP-alpha-D-glucose = [(1->4)-alpha-D-glucosyl](n+1) + ADP + H(+) [RHEA:18189]
Other members. Genes: glgB (HMPREF0908_1866, C4V5S2)
